# 326806 targets

Organism: Arabidopsis lyrata
Source: PlantRegMap
Method: promoter motif matches that lie in conserved elements or pass the FunTFBS conservation filter

Targets with a functional binding site (FunTFBS) (772):
912885, 482128, 493257, 936345, 928496, 911029, 928663, 889417, 939730, 329621, 496602, 935265, 931131, 482498, 496832, 921752, 910785, 891370, 315605, 893389, 495966, 930892, 948401, 478862, 473504,
933989, 927851, 931018, 929287, 906699, 948810, 485612, 482876, 496742, 934717, 490278, 942397, 475074, 921424, 472993, 472719, 319534, 474703, 942130, 490476, 902501, 480395, 487367, 353746, 923008,
475495, 489661, 887947, 492272, 934367, 904083, 320539, 477752, 934368, 350922, 333566, 932592, 901770, 921495, 359111, 485718, 924918, 333080, 496052, 482928, 320079, 479245, 475376, 931769, 312620,
899750, 897900, 896343, 926969, 930924, 939208, 927078, 484968, 319835, 921634, 481887, 889135, 494332, 486510, 314348, 915977, 491288, 927295, 949189, 487721, 323593, 485877, 929511, 914645, 471237,
921259, 910883, 312429, 480585, 481178, 940009, 472504, 893998, 891512, 898078, 925827, 495041, 489848, 474417, 896317, 480269, 946420, 317804, 946845, 472233, 322202, 483935, 474384, 894833, 934248,
949403, 471101, 322491, 941802, 497322, 483324, 927333, 924929, 472301, 493618, 902576, 312940, 320017, 486407, 939468, 484760, 887948, 331733, 312970, 492485, 903545, 896469, 929227, 488786, 928694,
313705, 917892, 928241, 470746, 941626, 478588, 493171, 325325, 494091, 920156, 479611, 912607, 926315, 943539, 950832, 480005, 932568, 929977, 951503, 473691, 487058, 313937, 315469, 317739, 923591,
927083, 936837, 946986, 491252, 926369, 482603, 470079, 890688, 470149, 941659, 923023, 487437, 945199, 490831, 486840, 496533, 948811, 921676, 478466, 928793, 926998, 932325, 488035, 472432, 943542,
358942, 471685, 927597, 481219, 497203, 482270, 474690, 935057, 319110, 915106, 316979, 941065, 313748, 482563, 937990, 348614, 333664, 493172, 906507, 951209, 949661, 479754, 481873, 930629, 470808,
319057, 474270, 927910, 475110, 941038, 946256, 314547, 937677, 907632, 915105, 902531, 335411, 341076, 483602, 950681, 493833, 921635, 926940, 930229, 919419, 313859, 322665, 921939, 489361, 945551,
494409, 943231, 321011, 322384, 934641, 492352, 492045, 943031, 942506, 920450, 356399, 345735, 939031, 951297, 490803, 318143, 938244, 941404, 930992, 327889, 471329, 474563, 482921, 492190, 911684,
938177, 495700, 929617, 921381, 932683, 932616, 336548, 916062, 484745, 941921, 471522, 476148, 906020, 358316, 485372, 929394, 901018, 477694, 470668, 944453, 487906, 917939, 946331, 486783, 932821,
495092, 940070, 932978, 951371, 486894, 494946, 475202, 481644, 472070, 496535, 341204, 895265, 920318, 942257, 943758, 905222, 924514, 898699, 938731, 480768, 325786, 339148, 901830, 336838, 478401,
484805, 930898, 483746, 476900, 353720, 486206, 907461, 483735, 480247, 892260, 906790, 933572, 322443, 925320, 945578, 331786, 945240, 931867, 483761, 484074, 918858, 941393, 317013, 480466, 927522,
900511, 891336, 902880, 950339, 933558, 483824, 480695, 475678, 332111, 941384, 950940, 941442, 950837, 486019, 952002, 321280, 472731, 475654, 478510, 488760, 902103, 471310, 946315, 951231, 931493,
470102, 892421, 892257, 939814, 481432, 912705, 950526, 937642, 485955, 940598, 929618, 482548, 344884, 479224, 486680, 925257, 932919, 478262, 920143, 921153, 474447, 934366, 922978, 938922, 328915,
906333, 486577, 930917, 477335, 328661, 481718, 476128, 479647, 938089, 470081, 477569, 495973, 920489, 477298, 936256, 471138, 474095, 928372, 331045, 935688, 926897, 934665, 325580, 481782, 933875,
943620, 471564, 493920, 910368, 489028, 477678, 475783, 941395, 477366, 916020, 945424, 931346, 480227, 943349, 486521, 939352, 932182, 899726, 329490, 925203, 900531, 944578, 921760, 950087, 495082,
492106, 903586, 907221, 906541, 481885, 478455, 476532, 926719, 491819, 487414, 480913, 496330, 355774, 491614, 475777, 486251, 471036, 316562, 494333, 482315, 353398, 940920, 900750, 477754, 334271,
946545, 475533, 924111, 940425, 918021, 927852, 947046, 941401, 931276, 904884, 923625, 486784, 485869, 917651, 352825, 927596, 933734, 915450, 311843, 907480, 947914, 471034, 318995, 917793, 313480,
481037, 932055, 488450, 332761, 471812, 333180, 488330, 908029, 494724, 493620, 945550, 949660, 335256, 924478, 908566, 918430, 345494, 910917, 914471, 495081, 931326, 942362, 495190, 357447, 349878,
476521, 933437, 492772, 470271, 472532, 480003, 931417, 948327, 938234, 902651, 333544, 496221, 890140, 488404, 938540, 481690, 923615, 922479, 940670, 474658, 330893, 487366, 486615, 931590, 493697,
492216, 486205, 493100, 938068, 487907, 923563, 945375, 489753, 488891, 938241, 313386, 482088, 937021, 471557, 489810, 496342, 339588, 328475, 486578, 484347, 940511, 489014, 934718, 322576, 919937,
934126, 484221, 906696, 943760, 492638, 490561, 475057, 927007, 492244, 341449, 948427, 493415, 473452, 487368, 939353, 479910, 942411, 479491, 478024, 933639, 921545, 478443, 925994, 488893, 485607,
905161, 947792, 472410, 349604, 357005, 488125, 470656, 887783, 941278, 343146, 914030, 931589, 477251, 918311, 473453, 942697, 351886, 929657, 488602, 492967, 938542, 479809, 355779, 941029, 919093,
905056, 318984, 497165, 312408, 940175, 477509, 484186, 943587, 476279, 944895, 943448, 472917, 482086, 907771, 471011, 496845, 951826, 359470, 346618, 915392, 332808, 951784, 356432, 496782, 894037,
949047, 485378, 951370, 931405, 496783, 337565, 482215, 343169, 486048, 930742, 346658, 480991, 471353, 481378, 947904, 476884, 474789, 346389, 925053, 938606, 950891, 930082, 935540, 359469, 486090,
484438, 484005, 908220, 949490, 944516, 473744, 476881, 916806, 495621, 895777, 933625, 481647, 350459, 927139, 481204, 923689, 491122, 493170, 933688, 935204, 494813, 479336, 912807, 487991, 495185,
320730, 333465, 484191, 950270, 342703, 319792, 911261, 470848, 480308, 496915, 339747, 473830, 470286, 488886, 321547, 317312, 477746, 320078, 475099, 493541, 472693, 946863, 482470, 946674, 934247,
473645, 343571, 950504, 313049, 951726, 921070, 493113, 312939, 494183, 936967, 483318, 493452, 487551, 350872, 897165, 921289, 925912, 949197, 488753, 490420, 945678, 321332, 343509, 322482, 936255,
922931, 472398, 479404, 487101, 484241, 949658, 472603, 470845, 485471, 934823, 488740, 476192, 358290, 481897, 926482, 496788, 900835, 322132, 950561, 929776, 324617, 919625

Targets with a motif in a conserved element (1533):
891234, 471668, 942357, 471187, 889727, 939636, 477288, 481343, 490398, 486116, 923075, 935260, 331796, 927491, 496882, 470695, 481680, 493824, 323007, 311551, 319380, 492153, 943822, 316927, 484430,
944474, 480697, 492917, 938330, 924931, 948829, 481613, 923636, 496228, 482460, 920141, 943904, 932026, 482593, 946012, 492320, 935522, 927684, 888624, 480417, 910431, 474889, 931733, 493553, 340538,
483690, 320107, 480436, 930298, 947962, 927953, 887931, 919170, 481639, 481772, 328832, 483786, 481612, 485641, 477968, 489375, 486650, 482813, 473408, 951139, 922937, 913657, 347417, 484422, 943350,
909796, 949811, 474567, 896828, 471063, 947001, 935757, 919721, 889984, 946015, 471075, 320067, 943629, 352174, 342720, 320281, 936746, 951366, 936858, 484858, 485977, 489817, 358384, 473259, 491173,
933986, 489990, 939482, 911192, 334813, 337930, 924677, 318005, 478721, 474413, 471748, 483704, 474689, 483683, 939699, 478958, 949262, 931996, 485876, 337751, 895929, 889153, 927993, 949862, 471402,
486740, 479911, 921187, 470333, 332465, 944731, 495113, 888595, 933693, 482091, 329112, 479639, 477812, 939327, 490272, 356132, 920224, 942023, 480560, 939019, 327685, 919885, 905825, 339394, 912222,
486603, 920744, 936587, 341612, 495766, 477932, 315746, 486151, 484402, 492780, 315436, 491080, 919333, 491329, 932004, 934293, 494541, 949151, 346362, 316788, 952566, 947977, 922054, 352538, 926567,
491708, 496525, 919226, 477371, 359344, 491683, 484013, 943027, 928879, 930634, 939324, 472678, 477611, 485364, 489845, 899936, 316118, 923056, 928513, 492111, 944415, 922337, 472886, 496995, 312653,
480606, 475070, 940517, 359026, 942361, 339044, 492471, 897155, 890188, 928307, 472463, 928923, 490998, 495487, 490593, 352198, 920847, 327819, 483083, 474778, 951452, 471794, 913777, 923770, 497246,
342721, 931998, 494796, 493302, 939178, 941554, 926871, 491028, 313324, 945414, 939857, 491368, 921043, 482403, 473993, 926409, 912571, 470732, 475269, 940069, 951281, 483133, 902826, 313379, 922711,
489332, 331329, 927517, 471087, 943792, 950890, 473339, 939446, 931036, 471136, 475845, 478335, 472955, 488160, 325857, 934441, 945184, 488462, 898573, 944002, 476156, 492200, 488800, 356158, 490601,
322480, 894371, 931271, 947290, 488820, 496271, 935657, 940325, 942771, 495812, 471828, 891284, 920672, 349284, 937613, 483950, 903661, 483843, 486867, 486797, 354097, 325438, 930741, 350449, 926914,
949105, 952424, 932172, 944170, 928336, 919125, 936826, 924024, 482401, 316241, 324763, 476984, 317389, 951363, 942254, 949926, 898848, 488201, 944429, 496513, 483517, 481760, 919849, 491981, 323930,
945361, 915225, 945508, 929143, 932970, 945213, 485874, 944750, 477185, 495534, 486820, 478379, 491808, 935609, 473107, 486536, 343793, 944141, 487466, 949638, 888739, 482689, 482469, 471085, 908458,
329411, 938102, 903471, 946724, 901854, 484003, 484224, 946002, 929616, 483106, 950835, 315447, 476807, 495631, 317700, 493672, 474173, 484897, 931953, 489648, 486946, 471574, 950107, 483125, 494260,
486042, 933265, 327750, 486945, 495652, 947245, 350428, 312981, 936805, 477927, 925104, 358511, 911478, 491771, 899725, 916468, 922996, 921163, 477973, 928434, 476678, 940877, 942118, 903660, 939113,
490680, 474375, 476034, 918726, 473075, 479356, 487116, 933824, 343965, 489545, 929797, 487536, 316317, 929509, 949847, 316907, 318738, 478702, 947402, 484900, 475014, 472839, 941166, 339769, 892987,
487402, 490390, 894082, 489351, 929919, 478321, 940535, 316796, 484403, 941243, 948629, 483154, 916441, 951380, 357563, 488788, 485214, 492810, 913844, 489653, 922061, 476300, 471936, 474555, 921730,
951495, 347894, 494659, 495645, 925214, 926881, 473511, 941455, 492298, 939455, 919164, 928123, 474687, 940271, 472263, 334804, 482461, 485327, 924117, 902855, 940413, 933903, 915414, 487746, 935085,
473396, 496889, 910550, 944554, 923739, 485632, 950348, 479658, 937278, 494277, 939752, 329010, 947828, 950950, 929750, 901060, 907854, 920584, 943862, 481564, 895553, 472216, 485059, 948136, 355235,
471161, 893637, 950983, 928475, 944190, 340760, 479368, 477426, 356449, 355185, 317751, 892126, 478622, 471861, 492040, 477028, 355453, 951497, 313028, 482666, 476383, 921700, 887450, 928964, 485410,
922771, 487051, 490276, 473651, 912582, 941591, 926896, 943614, 328949, 893752, 315023, 319461, 487960, 943798, 952155, 919413, 481291, 343086, 487909, 311956, 919623, 478942, 478197, 326902, 480864,
929022, 473514, 358798, 484168, 943750, 335514, 918952, 331395, 948708, 926296, 353421, 325871, 329810, 945436, 312568, 484333, 326110, 470083, 478278, 490441, 470452, 934445, 482182, 489362, 903629,
326573, 946608, 330667, 939348, 910024, 480115, 913356, 477718, 489137, 479745, 942140, 923657, 939971, 933024, 470595, 483580, 489910, 945188, 478960, 495999, 322085, 328786, 896342, 325028, 929222,
922911, 920474, 946141, 496269, 945292, 939472, 943059, 337713, 340150, 487276, 494914, 484087, 899984, 914546, 485145, 942548, 935724, 323073, 470098, 348875, 940949, 489277, 485680, 488472, 474279,
489701, 477642, 934890, 935009, 332756, 487349, 941257, 935028, 480715, 918499, 496512, 314752, 477443, 900312, 926763, 934384, 484134, 311844, 470066, 475149, 491067, 947705, 490411, 934787, 311756,
471939, 319460, 918474, 491846, 314742, 938418, 898127, 319217, 943062, 327689, 892520, 919674, 916881, 944766, 489264, 339396, 488171, 473331, 491684, 947275, 903949, 481807, 946668, 927353, 358710,
496108, 941719, 945110, 942918, 944624, 944709, 482815, 912012, 951466, 313056, 475103, 919570, 946502, 492258, 950944, 891186, 940314, 470669, 940873, 471958, 918727, 492313, 480553, 488358, 491809,
931049, 477264, 324076, 476571, 472262, 474944, 932285, 927816, 495630, 482017, 949390, 492614, 927059, 321374, 913869, 920040, 934168, 358729, 486318, 326799, 949952, 332390, 932171, 940821, 490872,
470715, 493410, 329373, 485521, 904771, 495330, 946347, 487839, 898568, 497374, 929350, 325054, 484562, 951606, 951098, 887404, 923925, 943606, 478642, 890555, 941476, 470369, 947665, 894928, 494684,
315035, 470724, 918980, 933942, 486203, 476427, 895385, 934016, 472884, 496249, 471424, 913285, 950731, 481043, 485754, 491902, 492753, 928823, 495365, 935767, 351538, 929841, 479722, 494408, 489985,
490542, 490168, 477875, 922741, 493513, 484429, 476449, 487629, 477320, 492243, 488158, 929144, 479490, 490712, 313543, 921734, 899871, 486992, 349233, 479878, 943775, 483853, 921072, 486559, 890983,
895286, 903543, 921869, 329472, 910790, 492273, 490642, 478286, 934970, 494802, 497363, 482542, 902143, 922245, 926972, 930189, 471351, 472481, 471841, 488897, 888668, 482947, 491076, 922941, 482441,
946348, 951862, 949587, 926783, 932872, 935763, 480677, 934426, 929662, 923840, 479249, 485217, 940544, 490336, 494218, 330484, 935099, 486123, 496551, 938069, 471799, 332244, 930907, 929316, 905301,
481293, 331490, 476589, 470906, 892013, 890682, 329616, 493981, 907619, 949044, 352144, 920567, 342719, 919563, 489208, 919181, 493296, 490602, 480608, 920054, 935027, 327036, 492752, 948975, 331439,
948730, 945018, 927337, 479297, 489651, 944342, 949873, 928119, 471354, 950897, 934205, 922079, 942791, 355629, 488495, 477686, 475966, 491070, 484963, 927902, 496800, 915270, 324943, 900571, 479942,
925518, 476510, 896735, 940818, 490264, 944404, 342718, 478288, 493585, 928476, 477488, 488210, 945111, 928343, 950332, 927555, 949324, 313369, 948218, 897524, 495917, 490755, 487696, 488090, 327776,
483518, 890100, 476385, 477543, 481080, 485794, 496053, 339730, 897870, 931988, 345092, 490984, 935783, 490979, 939849, 483863, 482095, 932181, 472129, 923179, 347303, 324444, 480748, 497237, 495179,
934136, 938123, 922232, 938223, 919120, 912755, 485156, 923800, 927133, 925710, 489192, 476564, 951505, 485313, 486137, 910333, 929690, 496584, 490436, 492487, 490770, 483456, 949485, 935944, 928006,
927476, 480941, 474651, 915583, 937928, 311286, 480213, 932873, 922244, 491382, 900563, 912397, 472972, 924484, 906756, 311479, 921800, 473204, 916775, 470161, 487469, 488877, 489836, 492703, 902003,
913045, 942850, 489606, 918823, 323231, 477510, 477291, 918538, 919426, 328571, 915184, 320982, 473074, 944563, 893801, 473742, 491720, 946494, 497366, 482300, 947487, 944034, 895396, 946522, 923482,
481264, 338589, 332525, 470321, 478259, 927661, 495246, 941855, 941232, 318431, 928691, 476263, 475251, 488567, 319606, 492399, 486150, 888825, 319944, 477717, 920027, 927508, 354244, 470810, 899207,
484370, 332561, 920142, 939998, 486331, 487679, 327182, 947129, 925011, 485557, 932489, 329817, 950433, 482399, 483311, 940809, 940494, 905958, 474002, 477841, 951350, 347189, 483415, 483192, 932635,
490856, 891272, 474074, 935775, 358267, 904392, 929397, 487959, 926999, 486261, 924164, 474111, 935207, 490757, 939042, 926497, 334946, 495214, 312582, 324619, 324038, 489590, 951414, 480072, 936893,
478603, 494484, 940606, 489298, 344029, 930537, 473366, 474271, 491044, 316144, 920387, 476030, 891509, 478009, 944813, 928122, 480760, 926642, 920166, 353240, 924940, 486503, 326528, 912825, 493174,
357610, 896655, 946143, 938591, 902529, 475145, 493483, 944199, 328588, 334708, 329509, 907912, 497391, 326991, 943995, 490443, 930580, 949048, 930123, 925035, 472171, 930710, 489009, 887794, 343089,
901452, 470889, 328881, 495608, 921778, 909750, 474340, 475085, 496649, 945524, 942653, 322448, 349542, 951172, 477806, 470335, 887481, 943671, 335709, 491905, 936663, 942188, 315015, 486762, 327720,
312030, 941044, 475153, 949887, 317848, 476162, 482124, 471457, 473886, 939386, 922500, 472112, 480698, 951309, 491027, 486469, 321591, 311904, 897711, 908032, 934727, 895229, 922559, 485548, 479380,
931233, 928508, 471432, 935405, 493160, 476523, 473931, 355482, 317879, 945747, 925515, 477193, 478079, 470436, 934685, 480014, 931324, 483312, 930934, 950583, 491772, 325400, 921531, 895488, 935114,
939090, 492486, 496747, 473203, 911414, 495042, 495932, 473703, 492469, 903595, 350377, 927204, 475515, 934274, 934984, 931532, 923204, 923241, 948648, 494942, 938099, 482933, 911467, 483012, 941712,
483038, 484768, 473506, 932039, 902806, 898991, 488236, 943112, 922851, 479315, 314063, 888409, 489200, 481811, 905913, 335316, 492151, 490579, 336321, 485538, 489120, 945396, 496097, 933211, 927817,
355983, 897634, 476004, 925145, 895168, 315042, 940838, 951435, 486315, 470815, 919404, 479156, 950559, 895963, 338529, 352245, 478184, 939656, 493019, 494958, 330015, 488925, 492137, 932460, 495562,
495568, 478246, 483486, 941293, 476888, 320434, 485427, 481877, 488133, 490412, 937789, 319751, 338955, 933974, 352166, 492625, 926110, 945737, 479852, 893696, 892739, 323036, 927706, 472716, 909736,
329088, 927565, 487695, 946858, 938877, 943471, 330253, 479309, 471012, 322057, 474397, 331477, 945757, 910344, 490996, 475102, 947666, 317933, 495215, 317476, 933491, 487306, 490588, 928719, 937391,
473334, 490643, 472093, 332511, 924071, 482716, 490734, 894853, 496120, 942853, 934911, 335836, 931472, 470332, 335759, 483504, 921219, 892707, 493336, 890595, 929332, 941731, 321394, 486058, 951257,
912019, 471352, 328336, 473992, 920939, 491303, 332329, 316721, 945127, 938238, 488483, 928461, 894136, 906954, 944597, 476544, 327335, 490838, 471712, 491776, 474659, 920395, 898761, 487226, 478716,
928792, 912921, 488984, 470088, 942358, 931277, 324042, 942971, 893654, 339887, 888858, 332593, 945103, 476333, 938046, 918728, 325029, 490732, 911053, 470213, 488292, 489756, 951310, 930508, 492175,
313414, 925080, 485207, 311407, 488653, 317768, 917563, 334268, 892856, 353574, 496519, 485493, 888078, 902409, 909412, 933777, 929759, 901754, 480093, 918987, 932059, 925711, 942896, 489866, 478521,
483858, 923242, 485395, 932977, 326186, 492605, 929422, 338750, 326948, 947658, 921841, 926907, 485066, 488851, 935672, 488367, 944131, 484942, 481792, 937575, 491421, 949937, 470233, 322596, 486305,
938312, 897698, 477894, 950130, 952180, 914231, 893605, 471456, 322696, 486450, 494201, 487999, 497139, 939904, 488193, 339423, 933390, 476570, 492319, 471186, 934985, 942978, 482467, 492918, 329043,
899731, 913585, 478033, 489466, 901794, 492887, 481719, 899400, 329901, 935552, 951254, 480108, 491387, 928783, 905698, 324620, 934330, 900871, 484953, 471662, 324018, 475111, 949043, 935500, 334507,
919568, 489149, 480028, 487008, 933776, 928411, 893682, 946991
